# Glycine, serine and threonine metabolism - Hydrogenobaculum sp. Y04AAS1
KEGG pathway hya00260
Organism: Hydrogenobaculum sp. Y04AAS1 (Prokaryotes > Bacteria > Aquificota > Hydrogenobaculum)
The steps and any description are KEGG's general ones. This genome's genes are matched to them by orthology.
Class: Metabolism > Amino acid metabolism

## Threonine biosynthesis, aspartate => homoserine => threonine (module M00018, complete in this genome)
(1) L-Aspartate => 4-Phospho-L-aspartate. ATP + L-Aspartate <=> ADP + 4-Phospho-L-aspartate (R00480, EC 2.7.2.4). Catalysed by aspartate kinase: HY04AAS1_0787.
(2) 4-Phospho-L-aspartate => L-Aspartate 4-semialdehyde. L-Aspartate 4-semialdehyde + Orthophosphate + NADP+ <=> 4-Phospho-L-aspartate + NADPH + H+ (R02291, EC 1.2.1.11). Catalysed by aspartate-semialdehyde dehydrogenase: HY04AAS1_0410.
(3) L-Aspartate 4-semialdehyde <=> L-Homoserine. L-Homoserine + NAD+ <=> L-Aspartate 4-semialdehyde + NADH + H+ (R01773, EC 1.1.1.3). Catalysed by homoserine dehydrogenase: HY04AAS1_1413. Alternatively: L-Homoserine + NADP+ <=> L-Aspartate 4-semialdehyde + NADPH + H+ (R01775, EC 1.1.1.3). Catalysed by homoserine dehydrogenase: HY04AAS1_1413.
(4) L-Homoserine => O-Phospho-L-homoserine. ATP + L-Homoserine <=> ADP + O-Phospho-L-homoserine (R01771, EC 2.7.1.39). Catalysed by homoserine kinase: HY04AAS1_0596.
(5) O-Phospho-L-homoserine => L-Threonine. O-Phospho-L-homoserine + H2O <=> L-Threonine + Orthophosphate (R01466, EC 4.2.3.1). Catalysed by threonine synthase: HY04AAS1_0324, HY04AAS1_0626.

## Serine biosynthesis, glycerate-3P => serine (module M00020, partly present)
(1) 3-Phospho-D-glycerate <=> 3-Phosphonooxypyruvate. 3-Phospho-D-glycerate + NAD+ <=> 3-Phosphonooxypyruvate + NADH + H+ (R01513, EC 1.1.1.95). Catalysed by D-3-phosphoglycerate dehydrogenase / 2-oxoglutarate reductase: HY04AAS1_0786.
(2) 3-Phosphonooxypyruvate <=> O-Phospho-L-serine. Reaction R04173. No gene is listed for this step.
(3) O-Phospho-L-serine => L-Serine. O-Phospho-L-serine + H2O <=> L-Serine + Orthophosphate (R00582, EC 3.1.3.3). Catalysed by phosphoserine phosphatase: HY04AAS1_0968, HY04AAS1_1617.

## Further reactions
- Glycine <=> L-Serine. 5,10-Methylenetetrahydrofolate + Glycine + H2O <=> Tetrahydrofolate + L-Serine (R00945, EC 2.1.2.1). Catalysed by glycine hydroxymethyltransferase: HY04AAS1_0499.
- Dihydrolipoylprotein => Lipoylprotein. Dihydrolipoylprotein + NAD+ <=> Lipoylprotein + NADH + H+ (R03815, EC 1.8.1.4). Catalysed by dihydrolipoyl dehydrogenase: HY04AAS1_0328, HY04AAS1_1240.
- L-Serine => L-Tryptophan. L-Serine + Indoleglycerol phosphate <=> L-Tryptophan + D-Glyceraldehyde 3-phosphate + H2O (R02722, EC 4.2.1.20). Catalysed by tryptophan synthase alpha chain: HY04AAS1_1249; tryptophan synthase beta chain: HY04AAS1_0113.
- 2-Phospho-D-glycerate <=> 3-Phospho-D-glycerate (R01518, EC 5.4.2.11). Catalysed by 2,3-bisphosphoglycerate-dependent phosphoglycerate mutase: HY04AAS1_1523.

## Other genes on the map
- HY04AAS1_1073: glycine cleavage H-protein [K02437]
- HY04AAS1_1076: glycine cleavage H-protein [K02437]
- HY04AAS1_1363: glycine cleavage H-protein [K02437]

## Modules complete in this genome
- Threonine biosynthesis, aspartate => homoserine => threonine (M00018)
